Oxidative phosphorylation in Chroicocephalus maculipennis

Class: Energy metabolism. Proteins placed by automatic annotation (unreviewed entries).

Other members. Genes: Cox7b (CHRMAC_R04684, A0A7K5N6R7), Cox4i1 (CHRMAC_R13517, A0A7K5N8R7), Cox5a (CHRMAC_R08953, A0A7K5NJK0), Cox7c (CHRMAC_R04284, A0A7K5NV48), Cox8a (CHRMAC_R05457, A0A7K5P0Z7)
